Chorismate biosynthesis in Sphingobium algorifonticola

Class: Metabolic intermediate biosynthesis. Proteins placed by automatic annotation (unreviewed entries).

Sub-pathway: chorismate from D-erythrose 4-phosphate and phosphoenolpyruvate
Step 2 of 7: 3-dehydroquinate synthase (EC 4.2.3.4). Genes: aroB (ENE74_12450, A0A437J5G9)
  7-phospho-2-dehydro-3-deoxy-D-arabino-heptonate = 3-dehydroquinate + phosphate [RHEA:21968]
Step 3 of 7: 3-dehydroquinate dehydratase (EC 4.2.1.10). Genes: aroQ (ENE74_12640, A0A437J5G3)
  3-dehydroquinate = 3-dehydroshikimate + H2O [RHEA:21096]
Step 4 of 7: shikimate dehydrogenase (NADP(+)) (EC 1.1.1.25). Genes: aroE (ENE74_04470, A0A437JD46)
  shikimate + NADP(+) = 3-dehydroshikimate + NADPH + H(+) [RHEA:17737]
Step 5 of 7: shikimate kinase (EC 2.7.1.71). Genes: aroK (ENE74_12455, A0A437J5F2)
  shikimate + ATP = 3-phosphoshikimate + ADP + H(+) [RHEA:13121]
Step 6 of 7: 3-phosphoshikimate 1-carboxyvinyltransferase (EC 2.5.1.19). Genes: aroA (ENE74_09675, A0A437J6D1)
  3-phosphoshikimate + phosphoenolpyruvate = 5-O-(1-carboxyvinyl)-3-phosphoshikimate + phosphate [RHEA:21256]
Step 7 of 7: chorismate synthase (EC 4.2.3.5). Genes: aroC (ENE74_05260, A0A437J857)
  5-O-(1-carboxyvinyl)-3-phosphoshikimate = chorismate + phosphate [RHEA:21020]
